Organism: Flavihumibacter rivuli IMCC34838, genome GCF_018595685.2 (Bacteroidota); 5 of 6 orthologous groups of one pathway present.

- PpsA, Phosphoenolpyruvate synthase/pyruvate phosphate dikinase (COG0574; EC 2.7.9.1;EC 2.7.9.2): KJS94_RS05715 (WP_214446352.1, 798 aa)
- PckA, Phosphoenolpyruvate carboxykinase, ATP-dependent (COG1866; EC 4.1.1.49): KJS94_RS08610 (WP_214447628.1, 534 aa)
- PckG, Phosphoenolpyruvate carboxykinase, GTP-dependent (COG1274; EC 4.1.1.32): KJS94_RS14175 (WP_214448135.1, 621 aa)
- Fbp, Fructose-1,6-bisphosphatase (COG0158; EC 3.1.3.11): KJS94_RS06400 (WP_214446482.1, 335 aa)
- SuhB, Archaeal fructose-1,6-bisphosphatase (COG0483; EC 3.1.3.11): KJS94_RS13275 (WP_214447968.1, 261 aa)
Not found in this genome: FbpC (COG3855)

Pathway or system: Gluconeogenesis.
